Chloroalkane and chloroalkene degradation in Capnocytophaga stomatis
Subsystem of 1848904.3 (emmamglass/ProbioticsAndWomensHealth), a genome-scale metabolic model of Capnocytophaga stomatis. It holds 4 reactions and 3 genes.
The model file names no subsystems; reactions are grouped by the subsystem or pathway that their identifiers have in BiGG, VMH, KEGG or MetaCyc, so a group may be only a fragment of its pathway.
Identifiers like dia:Dtpsy_1592 are KEGG genes, often of other species, which seem to stand in for this genome's matching genes.

reaction | equation | compartment | EC | gene rule | PMID
cis-1,3-Dichloropropene chlorohydrolase | cis-1,3-Dichloropropene + H2O ⇌ cis-3-Chloro-2-propene-1-ol + H+ + Cl- | cytosol | 3.8.1.5 | dia:Dtpsy_1592 | -
1,2-Dichloroethane halidohydrolase | Dutch liquid + H2O ⇌ 2-Chloroethanol + H+ + Cl- | cytosol | 3.8.1.5 | dia:Dtpsy_1592 | -
trans-1,3-Dichloropropene chlorohydrolase | trans-1,3-Dichloropropene + H2O ⇌ trans-3-Chloro-2-propene-1-ol + H+ + Cl- | cytosol | 3.8.1.5 | dia:Dtpsy_1592 | -
Reduced Ferredoxin:Acetylene Oxidoreductase (Atp-Hydrolysing) | Ethyne + H2O + ATP + H+ + Reducedferredoxin ⇌ Ethylene + ADP + Phosphate + Oxidizedferredoxin | cytosol | 1.18.6.1 | taci:TDSAC_1033 or mvn:Mevan_1152 | -